Organism: Anthoscopus minutus. Proteins placed by automatic annotation (unreviewed entries).

Sub-pathway: GDP-L-fucose from GDP-alpha-D-mannose
Step 2 of 2: GDP-L-fucose synthase (EC 1.1.1.271). Genes: Tsta3 (ANTMIN_R06231, A0A7L2E1Z4)
  GDP-beta-L-fucose + NADP(+) = GDP-4-dehydro-alpha-D-rhamnose + NADPH + H(+) [RHEA:18885]

Pathway: GDP-L-fucose biosynthesis via de novo pathway (nucleotide-sugar biosynthesis) in Anthoscopus minutus.
